Carbapenem biosynthesis - Mesobacillus jeotgali
KEGG pathway mjo00332
Organism: Mesobacillus jeotgali (Prokaryotes > Bacteria > Bacilli > Mesobacillus)
Derived from the reference map by orthology, which does not show that the pathway is active here.
Class: Metabolism > Biosynthesis of other secondary metabolites

Reactions
- L-Glutamate => L-Glutamyl 5-phosphate. ATP + L-Glutamate <=> ADP + L-Glutamyl 5-phosphate (R00239, EC 2.7.2.11). Catalysed by glutamate 5-kinase: proB (FOF60_02605).
- L-Glutamyl 5-phosphate => L-Glutamate 5-semialdehyde. L-Glutamate 5-semialdehyde + Orthophosphate + NADP+ <=> L-Glutamyl 5-phosphate + NADPH + H+ (R03313, EC 1.2.1.41). Catalysed by glutamate-5-semialdehyde dehydrogenase: FOF60_02610.
